Glycerophospholipid metabolism in Streptococcus salivarius ERR2221359
Subsystem of AGORA2 Streptococcus salivarius ERR2221359, a genome-scale metabolic model of Streptococcus salivarius ERR2221359, version 2.01. It holds 113 reactions and 13 genes.

1. 14-methyl-hexa-decanoyl-ACP[acyl-carrier-protein] transferase (AIHPDCOATA), EC 2.3.1.180
   14-methyl-hexa-decanoyl-ACP + Coenzyme A ⇌ acyl carrier protein + fa12coa,Anteiso-C17:0 CoA Anteisoheptadecanoyl-CoA  (cytosol)
   Genes: ERR2221359.contigs.RAST.CDS.587

2. 2-methylbutanoyl-CoA[acyl-carrier-protein] transferase (2MBCOATA), EC 2.3.1.180
   2-methylbutanoyl-CoA(4-) + acyl carrier protein ⇌ 2-methylbutanoyl-ACP,2-methylbutyryl-ACP + Coenzyme A  (cytosol)
   Genes: ERR2221359.contigs.RAST.CDS.587

3. 12-methyl-tetra-decanoyl-ACP[acyl-carrier-protein] transferase (AIPDCOATA), EC 2.3.1.180
   12-methyl-tetra-decanoyl-ACP + Coenzyme A ⇌ acyl carrier protein + fa4coa,Anteiso-C15:0 CoA Anteisopentadecanoyl-CoA  (cytosol)
   Genes: ERR2221359.contigs.RAST.CDS.587

4. 2-methylpropionyl-CoA[acyl-carrier-protein] transferase (IBCOATA), EC 2.3.1.180
   acyl carrier protein + isobutyryl-CoA(4-) ⇌ 2-methylpropionyl-ACP,isobutyryl-ACP + Coenzyme A  (cytosol)
   Genes: ERR2221359.contigs.RAST.CDS.587

5. 14-methyl-pentadecanoyl-ACP[acyl-carrier-protein] transferase (IHDCOATA), EC 2.3.1.180
   14-methyl-pentadecanoyl-ACP + Coenzyme A ⇌ acyl carrier protein + fa6coa,Iso-C16:0 CoA Isohexadecanoyl-CoA  (cytosol)
   Genes: ERR2221359.contigs.RAST.CDS.587

6. 15-methyl-hexa-decanoyl-ACP[acyl-carrier-protein] transferase (IHPDCOATA), EC 2.3.1.180
   15-methyl-hexa-decanoyl-ACP + Coenzyme A ⇌ acyl carrier protein + fa11coa, Iso-C17:0 CoA Isoheptadecanoyl-CoA  (cytosol)
   Genes: ERR2221359.contigs.RAST.CDS.587

7. 13-methyl-tetra-decanoyl-ACP[acyl-carrier-protein] transferase (IPDCOATA), EC 2.3.1.180
   13-methyl-tetra-decanoyl-ACP + Coenzyme A ⇌ acyl carrier protein + fa3coa,Iso-C15:0 CoA Isopentadecanoyl-CoA  (cytosol)
   Genes: ERR2221359.contigs.RAST.CDS.587

8. 12-methyl-tridecanoyl-ACP[acyl-carrier-protein] transferase (ITDCOATA), EC 2.3.1.180
   12-methyl-tridecanoyl-ACP + Coenzyme A ⇌ acyl carrier protein + fa1coa,Iso-C14:0 CoA Isotetradecanoyl-CoA  (cytosol)
   Genes: ERR2221359.contigs.RAST.CDS.587

9. 3-methylbutanoyl-CoA[acyl-carrier-protein] transferase (IVCOATA), EC 2.3.1.180
   acyl carrier protein + Isovaleryl-CoA ⇌ 3-methylbutanoyl-ACP,isovaleryl-ACP + Coenzyme A  (cytosol)
   Genes: ERR2221359.contigs.RAST.CDS.587

10. hexadecanoyl-ACP[acyl-carrier-protein] transferase (PMTCOATA), EC 2.3.1.180
   Coenzyme A + Palmitoyl-ACP (n-C16:0ACP) ⇌ acyl carrier protein + Palmitoyl-CoA (n-C16:0CoA)  (cytosol)
   Genes: ERR2221359.contigs.RAST.CDS.587

11. stearyl-ACP[acyl-carrier-protein] transferase (STCOATA), EC 2.3.1.180
   Coenzyme A + Octadecanoyl-ACP (n-C18:0ACP) ⇌ acyl carrier protein + Stearoyl-CoA (n-C18:0CoA)  (cytosol)
   Genes: ERR2221359.contigs.RAST.CDS.587

12. tetradecanoyl-ACP[acyl-carrier-protein] transferase (TDCOATA), EC 2.3.1.180
   Coenzyme A + Myristoyl-ACP (n-C14:0ACP) ⇌ acyl carrier protein + Tetradecanoyl-CoA (n-C14:0CoA)  (cytosol)
   Genes: ERR2221359.contigs.RAST.CDS.587

13. myristoyl-1-acylglycerol-3-phosphate O-acyltransferase (ACOAAGPAT140), EC 2.3.1.51
   1-tetradecanoyl-sn-glycerol 3-phosphate + Tetradecanoyl-CoA (n-C14:0CoA) → Coenzyme A + 1,2-ditetradecanoyl-sn-glycerol 3-phosphate  (cytosol)
   Genes: ERR2221359.contigs.RAST.CDS.706

14. CDP-diacylglycerol synthetase (n-C14:0) (DASYN140), EC 2.7.7.41
   CTP + proton + 1,2-ditetradecanoyl-sn-glycerol 3-phosphate → CDP-1,2-ditetradecanoylglycerol + Diphosphate  (cytosol)
   Genes: ERR2221359.contigs.RAST.CDS.465

15. Phosphatidylglycerol synthase (n-C14:0) (PGSA140), EC 2.7.8.5
   CDP-1,2-ditetradecanoylglycerol + Glycerol 3-phosphate → CMP + proton + Phosphatidylglycerophosphate (ditetradecanoyl, n-C14:0)  (cytosol)
   Genes: ERR2221359.contigs.RAST.CDS.1151

16. phosphatidylglycerol phosphate phosphatase (n-C14:0) (PGPP140), EC 3.1.3.27
   Water + Phosphatidylglycerophosphate (ditetradecanoyl, n-C14:0) → Phosphatidylglycerol (ditetradecanoyl, n-C14:0) + hydrogenphosphate  (cytosol)
   Genes: ERR2221359.contigs.RAST.CDS.1003

17. myristoyl-cardiolipin synthase (CLPNS140), EC 2.7.8.-
   2 Phosphatidylglycerol (ditetradecanoyl, n-C14:0) ⇌ cardiolipin (tetratetradecanoyl, n-C14:0) + Glycerol  (cytosol)
   Genes: ERR2221359.contigs.RAST.CDS.570 or ERR2221359.contigs.RAST.CDS.572

18. palmitoyl-cardiolipin synthase (CLPNS160), EC 2.7.8.-
   2 Phosphatidylglycerol (dihexadecanoyl, n-C16:0) ⇌ cardiolipin (tetrahexadecanoyl, n-C16:0) + Glycerol  (cytosol)
   Genes: ERR2221359.contigs.RAST.CDS.570 or ERR2221359.contigs.RAST.CDS.572

19. stearoyl-cardiolipin synthase (CLPNS180), EC 2.7.8.-
   2 Phosphatidylglycerol (dioctadecanoyl, n-C18:0) ⇌ cardiolipin (tetraoctadecanoyl, n-C18:0) + Glycerol  (cytosol)
   Genes: ERR2221359.contigs.RAST.CDS.572 or ERR2221359.contigs.RAST.CDS.570

20. anteisopentadecanoyl-cardiolipin synthase (CLPNSAI15), EC 2.7.8.-
   2 Phosphatidylglycerol (12-methyl-tetradecanoyl, anteiso-C15) ⇌ cardiolipin (12-methyl-tetradecanoyl, anteiso-C15) + Glycerol  (cytosol)
   Genes: ERR2221359.contigs.RAST.CDS.570 or ERR2221359.contigs.RAST.CDS.572

21. anteisoheptadecanoyl-cardiolipin synthase (CLPNSAI17), EC 2.7.8.-
   2 Phosphatidylglycerol (14-methyl-hexadecanoyl, anteiso-C17) ⇌ cardiolipin (14-methyl-hexadecanoyl, anteiso-C17) + Glycerol  (cytosol)
   Genes: ERR2221359.contigs.RAST.CDS.570 or ERR2221359.contigs.RAST.CDS.572

22. isotetradecanoyl-cardiolipin synthase (CLPNSI14), EC 2.7.8.-
   2 Phosphatidylglycerol (12-methyltridecanoyl, iso-C14) ⇌ cardiolipin (12-methyl-tridecanoyl, iso-C14) + Glycerol  (cytosol)
   Genes: ERR2221359.contigs.RAST.CDS.570 or ERR2221359.contigs.RAST.CDS.572

23. isopentadecanoyl-cardiolipin synthase (CLPNSI15), EC 2.7.8.-
   2 Phosphatidylglycerol (13-methyltetradecanoyl, iso-C15) ⇌ cardiolipin (13-methyl-tetradecanoyl, iso-C15) + Glycerol  (cytosol)
   Genes: ERR2221359.contigs.RAST.CDS.570 or ERR2221359.contigs.RAST.CDS.572

24. isohexadecanoyl-cardiolipin synthase (CLPNSI16), EC 2.7.8.-
   2 Phosphatidylglycerol (14-methylpentadecanoyl, iso-C16) ⇌ cardiolipin (14-methyl-pentadecanoyl, iso-C16) + Glycerol  (cytosol)
   Genes: ERR2221359.contigs.RAST.CDS.572 or ERR2221359.contigs.RAST.CDS.570

25. isoheptadecanoyl-cardiolipin synthase (CLPNSI17), EC 2.7.8.-
   2 Phosphatidylglycerol (15-methyl-hexadecanoyl, iso-C17) ⇌ cardiolipin (15-methyl-hexadecanoyl, iso-C17) + Glycerol  (cytosol)
   Genes: ERR2221359.contigs.RAST.CDS.570 or ERR2221359.contigs.RAST.CDS.572

26. Glycerol dehydrogenase (GLYCDx), EC 1.1.1.6
   Glycerol + Nicotinamide adenine dinucleotide → glycerone + proton + Nicotinamide adenine dinucleotide - reduced  (cytosol)
   Genes: ERR2221359.contigs.RAST.CDS.1783

27. stearoyl-1-acylglycerol-3-phosphate O-acyltransferase (ACOAAGPAT180), EC 2.3.1.51
   1-octadecanoyl-sn-glycerol 3-phosphate + Stearoyl-CoA (n-C18:0CoA) → Coenzyme A + 1,2-dioctadecanoyl-sn-glycerol 3-phosphate  (cytosol)
   Genes: ERR2221359.contigs.RAST.CDS.706

28. CDP-diacylglycerol synthetase (n-C18:0) (DASYN180), EC 2.7.7.41
   CTP + proton + 1,2-dioctadecanoyl-sn-glycerol 3-phosphate → CDP-1,2-dioctadecanoylglycerol + Diphosphate  (cytosol)
   Genes: ERR2221359.contigs.RAST.CDS.465

29. Phosphatidylglycerol synthase (n-C18:0) (PGSA180), EC 2.7.8.5
   CDP-1,2-dioctadecanoylglycerol + Glycerol 3-phosphate → CMP + proton + Phosphatidylglycerophosphate (dioctadecanoyl, n-C18:0)  (cytosol)
   Genes: ERR2221359.contigs.RAST.CDS.1151

30. phosphatidylglycerol phosphate phosphatase (n-C18:0) (PGPP180), EC 3.1.3.27
   Water + Phosphatidylglycerophosphate (dioctadecanoyl, n-C18:0) → Phosphatidylglycerol (dioctadecanoyl, n-C18:0) + hydrogenphosphate  (cytosol)
   Genes: ERR2221359.contigs.RAST.CDS.1003

31. Phosphatidylserine syntase (n-C18:0) (PSSA180), EC 2.7.8.8
   CDP-1,2-dioctadecanoylglycerol + L-serine → CMP + proton + phosphatidylserine (dioctadecanoyl, n-C18:0)  (cytosol)

32. Phosphatidylserine decarboxylase (n-C18:0) (PSD180), EC 4.1.1.65
   proton + phosphatidylserine (dioctadecanoyl, n-C18:0) → Carbon dioxide + phosphatidylethanolamine (dioctadecanoyl, n-C18:0)  (cytosol)

33. palmitoyl-1-acylglycerol-3-phosphate O-acyltransferase (ACOAAGPAT160), EC 2.3.1.51
   1-hexadecanoyl-sn-glycerol 3-phosphate + Palmitoyl-CoA (n-C16:0CoA) → Coenzyme A + 1,2-dihexadecanoyl-sn-glycerol 3-phosphate  (cytosol)
   Genes: ERR2221359.contigs.RAST.CDS.706

34. CDP-diacylglycerol synthetase (n-C16:0) (DASYN160), EC 2.7.7.41
   CTP + proton + 1,2-dihexadecanoyl-sn-glycerol 3-phosphate → CDP-1,2-dihexadecanoylglycerol + Diphosphate  (cytosol)
   Genes: ERR2221359.contigs.RAST.CDS.465

35. Phosphatidylglycerol synthase (n-C16:0) (PGSA160), EC 2.7.8.5
   CDP-1,2-dihexadecanoylglycerol + Glycerol 3-phosphate → CMP + proton + Phosphatidylglycerophosphate (dihexadecanoyl, n-C16:0)  (cytosol)
   Genes: ERR2221359.contigs.RAST.CDS.1151

36. phosphatidylglycerol phosphate phosphatase (n-C16:0) (PGPP160), EC 3.1.3.27
   Water + Phosphatidylglycerophosphate (dihexadecanoyl, n-C16:0) → Phosphatidylglycerol (dihexadecanoyl, n-C16:0) + hydrogenphosphate  (cytosol)
   Genes: ERR2221359.contigs.RAST.CDS.1003

37. isotetradecanoyl-1-acylglycerol-3-phosphate O-acyltransferase (ACOAAGPATI14), EC 2.3.1.51
   1-isotetradecanoyl-sn-glycerol 3-phosphate (12-methyl-tridecanoyl, iso-C14) + fa1coa,Iso-C14:0 CoA Isotetradecanoyl-CoA → Coenzyme A + proton + 1,2-diisotetradecanoyl-sn-glycerol 3-phosphate (12-methyl-tridecanoyl, iso-C14)  (cytosol)
   Genes: ERR2221359.contigs.RAST.CDS.706

38. isotetradecanoyl-phosphatidate cytidylyltransferase (DASYNI14), EC 2.7.7.41
   CTP + proton + 1,2-diisotetradecanoyl-sn-glycerol 3-phosphate (12-methyl-tridecanoyl, iso-C14) → CDP-1,2-diisotetradecanoylglycerol (12-methyl-tridecanoyl, iso-C14) + Diphosphate  (cytosol)
   Genes: ERR2221359.contigs.RAST.CDS.465

39. isotetradecanoyl-CDPdiacylglycerolsn-glycerol-3-phosphate 3-phosphatidyltransferase (PGSAI14), EC 2.7.8.5
   CDP-1,2-diisotetradecanoylglycerol (12-methyl-tridecanoyl, iso-C14) + Glycerol 3-phosphate → CMP + proton + Phosphatidylglycerophosphate (12-methyltridecanoyl, iso-C14)  (cytosol)
   Genes: ERR2221359.contigs.RAST.CDS.1151

40. isotetradecanoyl-Phosphatidylglycerophosphate phosphohydrolase (PGPPI14), EC 3.1.3.27
   Water + Phosphatidylglycerophosphate (12-methyltridecanoyl, iso-C14) → Phosphatidylglycerol (12-methyltridecanoyl, iso-C14) + hydrogenphosphate  (cytosol)
   Genes: ERR2221359.contigs.RAST.CDS.1003

41. isotetradecanoyl-glycerol-3-phosphate O-acyltransferase (G3PATI14), EC 2.3.1.15
   Glycerol 3-phosphate + proton + fa1coa,Iso-C14:0 CoA Isotetradecanoyl-CoA → 1-isotetradecanoyl-sn-glycerol 3-phosphate (12-methyl-tridecanoyl, iso-C14) + Coenzyme A  (cytosol)
   Genes: ERR2221359.contigs.RAST.CDS.1639 and ERR2221359.contigs.RAST.CDS.856

42. isopentadecanoyl-1-acylglycerol-3-phosphate O-acyltransferase (ACOAAGPATI15), EC 2.3.1.51
   1-isopentadecanoyl-sn-glycerol 3-phosphate (13-methyl-tetradecanoyl, iso-C15) + fa3coa,Iso-C15:0 CoA Isopentadecanoyl-CoA → Coenzyme A + proton + 1,2-diisopentadecanoyl-sn-glycerol 3-phosphate (13-methyl-tetradecanoyl, iso-C15)  (cytosol)
   Genes: ERR2221359.contigs.RAST.CDS.706

43. isopentadecanoyl-phosphatidate cytidylyltransferase (DASYNI15), EC 2.7.7.41
   CTP + proton + 1,2-diisopentadecanoyl-sn-glycerol 3-phosphate (13-methyl-tetradecanoyl, iso-C15) → CDP-1,2-diisopentadecanoylglycerol (13-methyl-tetradecanoyl, iso-C15) + Diphosphate  (cytosol)
   Genes: ERR2221359.contigs.RAST.CDS.465

44. isopentadecanoyl-CDPdiacylglycerolsn-glycerol-3-phosphate 3-phosphatidyltransferase (PGSAI15), EC 2.7.8.5
   CDP-1,2-diisopentadecanoylglycerol (13-methyl-tetradecanoyl, iso-C15) + Glycerol 3-phosphate → CMP + proton + Phosphatidylglycerophosphate (13-methyltetradecanoyl, iso-C15)  (cytosol)
   Genes: ERR2221359.contigs.RAST.CDS.1151

45. isopentadecanoyl-Phosphatidylglycerophosphate phosphohydrolase (PGPPI15), EC 3.1.3.27
   Water + Phosphatidylglycerophosphate (13-methyltetradecanoyl, iso-C15) → Phosphatidylglycerol (13-methyltetradecanoyl, iso-C15) + hydrogenphosphate  (cytosol)
   Genes: ERR2221359.contigs.RAST.CDS.1003

46. isopentadecanoyl-glycerol-3-phosphate O-acyltransferase (G3PATI15), EC 2.3.1.15
   Glycerol 3-phosphate + proton + fa3coa,Iso-C15:0 CoA Isopentadecanoyl-CoA → 1-isopentadecanoyl-sn-glycerol 3-phosphate (13-methyl-tetradecanoyl, iso-C15) + Coenzyme A  (cytosol)
   Genes: ERR2221359.contigs.RAST.CDS.1639 and ERR2221359.contigs.RAST.CDS.856

47. isoheptadecanoyl-1-acylglycerol-3-phosphate O-acyltransferase (ACOAAGPATI17), EC 2.3.1.51
   1-isoheptadecanoyl-sn-glycerol 3-phosphate (15-methyl-hexadecanoyl, iso-C17) + fa11coa, Iso-C17:0 CoA Isoheptadecanoyl-CoA → Coenzyme A + 1,2-diisoheptadecanoyl-sn-glycerol 3-phosphate (15-methyl-hexadecanoyl, iso-C17)  (cytosol)
   Genes: ERR2221359.contigs.RAST.CDS.706

48. isoheptadecanoyl-phosphatidate cytidylyltransferase (DASYNI17), EC 2.7.7.41
   CTP + proton + 1,2-diisoheptadecanoyl-sn-glycerol 3-phosphate (15-methyl-hexadecanoyl, iso-C17) → CDP-1,2-diisoheptadecanoylglycerol (15-methyl-hexadecanoyl, iso-C17) + Diphosphate  (cytosol)
   Genes: ERR2221359.contigs.RAST.CDS.465

49. isoheptadecanoyl-CDPdiacylglycerolsn-glycerol-3-phosphate 3-phosphatidyltransferase (PGSAI17), EC 2.7.8.5
   CDP-1,2-diisoheptadecanoylglycerol (15-methyl-hexadecanoyl, iso-C17) + Glycerol 3-phosphate → CMP + proton + Phosphatidylglycerophosphate (15-methyl-hexadecanoyl, iso-C17)  (cytosol)
   Genes: ERR2221359.contigs.RAST.CDS.1151

50. isoheptadecanoyl-Phosphatidylglycerophosphate phosphohydrolase (PGPPI17), EC 3.1.3.27
   Water + Phosphatidylglycerophosphate (15-methyl-hexadecanoyl, iso-C17) → Phosphatidylglycerol (15-methyl-hexadecanoyl, iso-C17) + hydrogenphosphate  (cytosol)
   Genes: ERR2221359.contigs.RAST.CDS.1003

51. isoheptadecanoyl-CDPdiacylglycerol-serine O-phosphatidyltransferase (PSSAI17), EC 2.7.8.8
   CDP-1,2-diisoheptadecanoylglycerol (15-methyl-hexadecanoyl, iso-C17) + L-serine → CMP + proton + Phosphatidylserine (15-methyl-hexadecanoyl, iso-C17)  (cytosol)

52. isoheptadecanoyl-phosphatidylserine decarboxylase (PSDI17), EC 4.1.1.65
   proton + Phosphatidylserine (15-methyl-hexadecanoyl, iso-C17) → Carbon dioxide + Phosphatidylethanolamine (15-methyl-hexadecanoyl, iso-C17)  (cytosol)

53. isoheptadecanoyl-glycerol-3-phosphate O-acyltransferase (G3PATI17), EC 2.3.1.15
   Glycerol 3-phosphate + fa11coa, Iso-C17:0 CoA Isoheptadecanoyl-CoA → 1-isoheptadecanoyl-sn-glycerol 3-phosphate (15-methyl-hexadecanoyl, iso-C17) + Coenzyme A  (cytosol)
   Genes: ERR2221359.contigs.RAST.CDS.1639 and ERR2221359.contigs.RAST.CDS.856

54. isohexadecanoyl-1-acylglycerol-3-phosphate O-acyltransferase (ACOAAGPATI16), EC 2.3.1.51
   1-isohexadecanoyl-sn-glycerol 3-phosphate (14-methyl-pentadecanoyl, iso-C16) + fa6coa,Iso-C16:0 CoA Isohexadecanoyl-CoA → Coenzyme A + proton + 1,2-diisohexadecanoyl-sn-glycerol 3-phosphate (14-methyl-pentadecanoyl, iso-C16)  (cytosol)
   Genes: ERR2221359.contigs.RAST.CDS.706

55. isohexadecanoyl-phosphatidate cytidylyltransferase (DASYNI16), EC 2.7.7.41
   CTP + proton + 1,2-diisohexadecanoyl-sn-glycerol 3-phosphate (14-methyl-pentadecanoyl, iso-C16) → CDP-1,2-diisohexadecanoylglycerol (14-methyl-pentadecanoyl, iso-C16) + Diphosphate  (cytosol)
   Genes: ERR2221359.contigs.RAST.CDS.465

56. isohexadecanoyl-CDPdiacylglycerolsn-glycerol-3-phosphate 3-phosphatidyltransferase (PGSAI16), EC 2.7.8.5
   CDP-1,2-diisohexadecanoylglycerol (14-methyl-pentadecanoyl, iso-C16) + Glycerol 3-phosphate → CMP + proton + Phosphatidylglycerophosphate (14-methylpentadecanoyl, iso-C16)  (cytosol)
   Genes: ERR2221359.contigs.RAST.CDS.1151

57. isohexadecanoyl-Phosphatidylglycerophosphate phosphohydrolase (PGPPI16), EC 3.1.3.27
   Water + Phosphatidylglycerophosphate (14-methylpentadecanoyl, iso-C16) → Phosphatidylglycerol (14-methylpentadecanoyl, iso-C16) + hydrogenphosphate  (cytosol)
   Genes: ERR2221359.contigs.RAST.CDS.1003

58. isohexadecanoyl-glycerol-3-phosphate O-acyltransferase (G3PATI16), EC 2.3.1.15
   Glycerol 3-phosphate + proton + fa6coa,Iso-C16:0 CoA Isohexadecanoyl-CoA → 1-isohexadecanoyl-sn-glycerol 3-phosphate (14-methyl-pentadecanoyl, iso-C16) + Coenzyme A  (cytosol)
   Genes: ERR2221359.contigs.RAST.CDS.1639 and ERR2221359.contigs.RAST.CDS.856

59. anteisopentadecanoyl-1-acylglycerol-3-phosphate O-acyltransferase (ACOAAGPATAI15), EC 2.3.1.51
   1-anteisopentadecanoyl-sn-glycerol 3-phosphate (12-methyl-tetradecanoyl, anteiso-C15) + fa4coa,Anteiso-C15:0 CoA Anteisopentadecanoyl-CoA → Coenzyme A + proton + 1,2-dianteisopentadecanoyl-sn-glycerol 3-phosphate (12-methyl-tetradecanoyl, anteiso-C15)  (cytosol)
   Genes: ERR2221359.contigs.RAST.CDS.706

60. anteisopentadecanoyl-phosphatidate cytidylyltransferase (DASYNAI15), EC 2.7.7.41
   CTP + proton + 1,2-dianteisopentadecanoyl-sn-glycerol 3-phosphate (12-methyl-tetradecanoyl, anteiso-C15) → CDP-1,2-dianteisopentadecanoylglycerol (12-methyl-tetradecanoyl, anteiso-C15) + Diphosphate  (cytosol)
   Genes: ERR2221359.contigs.RAST.CDS.465

61. anteisopentadecanoyl-CDPdiacylglycerolsn-glycerol-3-phosphate 3-phosphatidyltransferase (PGSAAI15), EC 2.7.8.5
   CDP-1,2-dianteisopentadecanoylglycerol (12-methyl-tetradecanoyl, anteiso-C15) + Glycerol 3-phosphate → CMP + proton + Phosphatidylglycerophosphate (12-methyl-tetradecanoyl, anteiso-C15)  (cytosol)
   Genes: ERR2221359.contigs.RAST.CDS.1151

62. anteisopentadecanoyl-Phosphatidylglycerophosphate phosphohydrolase (PGPPAI15), EC 3.1.3.27
   Water + Phosphatidylglycerophosphate (12-methyl-tetradecanoyl, anteiso-C15) → Phosphatidylglycerol (12-methyl-tetradecanoyl, anteiso-C15) + hydrogenphosphate  (cytosol)
   Genes: ERR2221359.contigs.RAST.CDS.1003

63. anteisopentadecanoyl-glycerol-3-phosphate O-acyltransferase (G3PATAI15), EC 2.3.1.15
   fa4coa,Anteiso-C15:0 CoA Anteisopentadecanoyl-CoA + Glycerol 3-phosphate + proton → 1-anteisopentadecanoyl-sn-glycerol 3-phosphate (12-methyl-tetradecanoyl, anteiso-C15) + Coenzyme A  (cytosol)
   Genes: ERR2221359.contigs.RAST.CDS.856 and ERR2221359.contigs.RAST.CDS.1639

64. anteisoheptadecanoyl-1-acylglycerol-3-phosphate O-acyltransferase (ACOAAGPATAI17), EC 2.3.1.51
   1-anteisoheptadecanoyl-sn-glycerol 3-phosphate (14-methyl-hexadecanoyl, anteiso-C17) + fa12coa,Anteiso-C17:0 CoA Anteisoheptadecanoyl-CoA → Coenzyme A + 1,2-dianteisoheptadecanoyl-sn-glycerol 3-phosphate (14-methyl-hexadecanoyl, anteiso-C17)  (cytosol)
   Genes: ERR2221359.contigs.RAST.CDS.706

65. anteisoheptadecanoyl-phosphatidate cytidylyltransferase (DASYNAI17), EC 2.7.7.41
   CTP + proton + 1,2-dianteisoheptadecanoyl-sn-glycerol 3-phosphate (14-methyl-hexadecanoyl, anteiso-C17) → CDP-1,2-dianteisoheptadecanoylglycerol (14-methyl-hexadecanoyl, anteiso-C17) + Diphosphate  (cytosol)
   Genes: ERR2221359.contigs.RAST.CDS.465

66. anteisoheptadecanoyl-CDPdiacylglycerolsn-glycerol-3-phosphate 3-phosphatidyltransferase (PGSAAI17), EC 2.7.8.5
   CDP-1,2-dianteisoheptadecanoylglycerol (14-methyl-hexadecanoyl, anteiso-C17) + Glycerol 3-phosphate → CMP + proton + Phosphatidylglycerophosphate (14-methyl-hexadecanoyl, anteiso-C17)  (cytosol)
   Genes: ERR2221359.contigs.RAST.CDS.1151

67. anteisoheptadecanoyl-Phosphatidylglycerophosphate phosphohydrolase (PGPPAI17), EC 3.1.3.27
   Water + Phosphatidylglycerophosphate (14-methyl-hexadecanoyl, anteiso-C17) → Phosphatidylglycerol (14-methyl-hexadecanoyl, anteiso-C17) + hydrogenphosphate  (cytosol)
   Genes: ERR2221359.contigs.RAST.CDS.1003

68. anteisoheptadecanoyl-CDPdiacylglycerol-serine O-phosphatidyltransferase (PSSAAI17), EC 2.7.8.8
   CDP-1,2-dianteisoheptadecanoylglycerol (14-methyl-hexadecanoyl, anteiso-C17) + L-serine → CMP + proton + Phosphatidylserine (14-methyl-hexadecanoyl, anteiso-C17)  (cytosol)

69. anteisoheptadecanoyl-phosphatidylserine decarboxylase (PSDAI17), EC 4.1.1.65
   proton + Phosphatidylserine (14-methyl-hexadecanoyl, anteiso-C17) → Carbon dioxide + Phosphatidylethanolamine (14-methyl-hexadecanoyl, anteiso-C17)  (cytosol)

70. anteisoheptadecanoyl-glycerol-3-phosphate O-acyltransferase (G3PATAI17), EC 2.3.1.15
   fa12coa,Anteiso-C17:0 CoA Anteisoheptadecanoyl-CoA + Glycerol 3-phosphate → 1-anteisoheptadecanoyl-sn-glycerol 3-phosphate (14-methyl-hexadecanoyl, anteiso-C17) + Coenzyme A  (cytosol)
   Genes: ERR2221359.contigs.RAST.CDS.1639 and ERR2221359.contigs.RAST.CDS.856

71. apolipoprotein N acyl transferase (APAT), EC 2.3.1.-
   Acetyl-CoA + Water + 2,3,4,5-Tetrahydrodipicolinate ⇌ N Acetyl L 2 amino 6 oxopimelate + Coenzyme A  (cytosol)
   Genes: ERR2221359.contigs.RAST.CDS.1334

72. diacylglycerol kinase (n-C12:0) (DAGK120), EC 2.7.1.107
   1,2-Diacyl-sn-glycerol (didodecanoyl, n-C12:0) + ATP → ADP + proton + 1,2-didodecanoyl-sn-glycerol 3-phosphate  (cytosol)
   Genes: ERR2221359.contigs.RAST.CDS.1611

73. CDP-diacylglycerol synthetase (n-C12:0) (DASYN120), EC 2.7.7.41
   CTP + proton + 1,2-didodecanoyl-sn-glycerol 3-phosphate → CDP-1,2-didodecanoylglycerol + Diphosphate  (cytosol)
   Genes: ERR2221359.contigs.RAST.CDS.465

74. Phosphatidylglycerol synthase (n-C12:0) (PGSA120), EC 2.7.8.5
   CDP-1,2-didodecanoylglycerol + Glycerol 3-phosphate → CMP + proton + Phosphatidylglycerophosphate (didodecanoyl, n-C12:0)  (cytosol)
   Genes: ERR2221359.contigs.RAST.CDS.1151

75. phosphatidylglycerol phosphate phosphatase (n-C14:0) (PGPP120), EC 3.1.3.27
   Water + Phosphatidylglycerophosphate (didodecanoyl, n-C12:0) → Phosphatidylglycerol (didodecanoyl, n-C12:0) + hydrogenphosphate  (cytosol)
   Genes: ERR2221359.contigs.RAST.CDS.1003

76. diacylglycerol kinase (n-C14:0) (DAGK140), EC 2.7.1.107
   1,2-Diacyl-sn-glycerol (ditetradecanoyl, n-C14:0) + ATP → ADP + proton + 1,2-ditetradecanoyl-sn-glycerol 3-phosphate  (cytosol)
   Genes: ERR2221359.contigs.RAST.CDS.1611

77. diacylglycerol kinase (n-C14:1) (DAGK141), EC 2.7.1.107
   1,2-Diacyl-sn-glycerol (ditetradec-7-enoyl, n-C14:1) + ATP → ADP + proton + 1,2-ditetradec-7-enoyl-sn-glycerol 3-phosphate  (cytosol)
   Genes: ERR2221359.contigs.RAST.CDS.1611

78. CDP-diacylglycerol synthetase (n-C14:1) (DASYN141), EC 2.7.7.41
   CTP + proton + 1,2-ditetradec-7-enoyl-sn-glycerol 3-phosphate → CDP-1,2-ditetradec-7-enoylglycerol + Diphosphate  (cytosol)
   Genes: ERR2221359.contigs.RAST.CDS.465

79. Phosphatidylglycerol synthase (n-C14:1) (PGSA141), EC 2.7.8.5
   CDP-1,2-ditetradec-7-enoylglycerol + Glycerol 3-phosphate → CMP + proton + Phosphatidylglycerophosphate (ditetradec-7-enoyl, n-C14:1)  (cytosol)
   Genes: ERR2221359.contigs.RAST.CDS.1151

80. phosphatidylglycerol phosphate phosphatase (n-C14:1) (PGPP141), EC 3.1.3.27
   Water + Phosphatidylglycerophosphate (ditetradec-7-enoyl, n-C14:1) → Phosphatidylglycerol (ditetradec-7-enoyl, n-C14:1) + hydrogenphosphate  (cytosol)
   Genes: ERR2221359.contigs.RAST.CDS.1003

81. diacylglycerol kinase (n-C16:0) (DAGK160), EC 2.7.1.107
   1,2-Diacyl-sn-glycerol (dihexadecanoyl, n-C16:0) + ATP → ADP + proton + 1,2-dihexadecanoyl-sn-glycerol 3-phosphate  (cytosol)
   Genes: ERR2221359.contigs.RAST.CDS.1611

82. diacylglycerol kinase (n-C16:1) (DAGK161), EC 2.7.1.107
   1,2-Diacyl-sn-glycerol (dihexadec-9-enoyl, n-C16:1) + ATP → ADP + proton + 1,2-dihexadec-9-enoyl-sn-glycerol 3-phosphate  (cytosol)
   Genes: ERR2221359.contigs.RAST.CDS.1611

83. CDP-diacylglycerol synthetase (n-C16:1) (DASYN161), EC 2.7.7.41
   CTP + proton + 1,2-dihexadec-9-enoyl-sn-glycerol 3-phosphate → CDP-1,2-dihexadec-9-enoylglycerol + Diphosphate  (cytosol)
   Genes: ERR2221359.contigs.RAST.CDS.465

84. Phosphatidylglycerol synthase (n-C16:1) (PGSA161), EC 2.7.8.5
   CDP-1,2-dihexadec-9-enoylglycerol + Glycerol 3-phosphate → CMP + proton + Phosphatidylglycerophosphate (dihexadec-9-enoyl, n-C16:1)  (cytosol)
   Genes: ERR2221359.contigs.RAST.CDS.1151

85. phosphatidylglycerol phosphate phosphatase (n-C16:1) (PGPP161), EC 3.1.3.27
   Water + Phosphatidylglycerophosphate (dihexadec-9-enoyl, n-C16:1) → Phosphatidylglycerol (dihexadec-9-enoyl, n-C16:1) + hydrogenphosphate  (cytosol)
   Genes: ERR2221359.contigs.RAST.CDS.1003

86. diacylglycerol kinase (n-C18:0) (DAGK180), EC 2.7.1.107
   1,2-Diacyl-sn-glycerol (dioctadecanoyl, n-C18:0) + ATP → ADP + proton + 1,2-dioctadecanoyl-sn-glycerol 3-phosphate  (cytosol)
   Genes: ERR2221359.contigs.RAST.CDS.1611

87. diacylglycerol kinase (n-C18:1) (DAGK181), EC 2.7.1.107
   1,2-Diacyl-sn-glycerol (dioctadec-11-enoyl, n-C18:1) + ATP → ADP + proton + 1,2-dioctadec-11-enoyl-sn-glycerol 3-phosphate  (cytosol)
   Genes: ERR2221359.contigs.RAST.CDS.1611

88. CDP-diacylglycerol synthetase (n-C18:1) (DASYN181), EC 2.7.7.41
   CTP + proton + 1,2-dioctadec-11-enoyl-sn-glycerol 3-phosphate → CDP-1,2-dioctadec-11-enoylglycerol + Diphosphate  (cytosol)
   Genes: ERR2221359.contigs.RAST.CDS.465

89. Phosphatidylglycerol synthase (n-C18:1) (PGSA181), EC 2.7.8.5
   CDP-1,2-dioctadec-11-enoylglycerol + Glycerol 3-phosphate → CMP + proton + Phosphatidylglycerophosphate (dioctadec-11-enoyl, n-C18:1)  (cytosol)
   Genes: ERR2221359.contigs.RAST.CDS.1151

90. phosphatidylglycerol phosphate phosphatase (n-C18:1) (PGPP181), EC 3.1.3.27
   Water + Phosphatidylglycerophosphate (dioctadec-11-enoyl, n-C18:1) → Phosphatidylglycerol (dioctadec-11-enoyl, n-C18:1) + hydrogenphosphate  (cytosol)
   Genes: ERR2221359.contigs.RAST.CDS.1003

91. glycerol-3-phosphate acyltransferase (C12:0) (G3PAT120), EC 2.3.1.15
   Dodecanoyl-ACP (n-C12:0ACP) + Glycerol 3-phosphate → 1-acyl-sn-glycerol 3-phosphate(2-) + acyl carrier protein  (cytosol)
   Genes: ERR2221359.contigs.RAST.CDS.856 and ERR2221359.contigs.RAST.CDS.1639

92. 1-tetradecanoyl-sn-glycerol 3-phosphate O-acyltransferase (n-C12:0) (AGPAT120), EC 2.3.1.51
   1-acyl-sn-glycerol 3-phosphate(2-) + Dodecanoyl-ACP (n-C12:0ACP) → acyl carrier protein + 1,2-didodecanoyl-sn-glycerol 3-phosphate  (cytosol)
   Genes: ERR2221359.contigs.RAST.CDS.706

93. glycerol-3-phosphate acyltransferase (C14:0) (G3PAT140), EC 2.3.1.15
   Glycerol 3-phosphate + Myristoyl-ACP (n-C14:0ACP) → 1-tetradecanoyl-sn-glycerol 3-phosphate + acyl carrier protein  (cytosol)
   Genes: ERR2221359.contigs.RAST.CDS.856 and ERR2221359.contigs.RAST.CDS.1639

94. 1-tetradecanoyl-sn-glycerol 3-phosphate O-acyltransferase (n-C14:0) (AGPAT140), EC 2.3.1.51
   1-tetradecanoyl-sn-glycerol 3-phosphate + Myristoyl-ACP (n-C14:0ACP) → acyl carrier protein + 1,2-ditetradecanoyl-sn-glycerol 3-phosphate  (cytosol)
   Genes: ERR2221359.contigs.RAST.CDS.706

95. glycerol-3-phosphate acyltransferase (C14:1) (G3PAT141), EC 2.3.1.15
   Glycerol 3-phosphate + cis-tetradec-7-enoyl-[acyl-carrier protein] (n-C14:1) → 1-tetradec-7-enoyl-sn-glycerol 3-phosphate + acyl carrier protein  (cytosol)
   Genes: ERR2221359.contigs.RAST.CDS.1639 and ERR2221359.contigs.RAST.CDS.856

96. 1-tetradec-7-enoyl-sn-glycerol 3-phosphate O-acyltransferase (n-C14:1) (AGPAT141), EC 2.3.1.51
   1-tetradec-7-enoyl-sn-glycerol 3-phosphate + cis-tetradec-7-enoyl-[acyl-carrier protein] (n-C14:1) → acyl carrier protein + 1,2-ditetradec-7-enoyl-sn-glycerol 3-phosphate  (cytosol)
   Genes: ERR2221359.contigs.RAST.CDS.706

97. glycerol-3-phosphate acyltransferase (C16:0) (G3PAT160), EC 2.3.1.15
   Glycerol 3-phosphate + Palmitoyl-ACP (n-C16:0ACP) → 1-hexadecanoyl-sn-glycerol 3-phosphate + acyl carrier protein  (cytosol)
   Genes: ERR2221359.contigs.RAST.CDS.856 and ERR2221359.contigs.RAST.CDS.1639

98. 1-hexadecanoyl-sn-glycerol 3-phosphate O-acyltransferase (n-C16:0) (AGPAT160), EC 2.3.1.51
   1-hexadecanoyl-sn-glycerol 3-phosphate + Palmitoyl-ACP (n-C16:0ACP) → acyl carrier protein + 1,2-dihexadecanoyl-sn-glycerol 3-phosphate  (cytosol)
   Genes: ERR2221359.contigs.RAST.CDS.706

99. glycerol-3-phosphate acyltransferase (C16:1) (G3PAT161), EC 2.3.1.15
   Glycerol 3-phosphate + cis-hexadec-9-enoyl-[acyl-carrier protein] (n-C16:1) → 1-hexadec-9-enoyl-sn-glycerol 3-phosphate + acyl carrier protein  (cytosol)
   Genes: ERR2221359.contigs.RAST.CDS.856 and ERR2221359.contigs.RAST.CDS.1639

100. 1-hexadec-7-enoyl-sn-glycerol 3-phosphate O-acyltransferase (n-C16:1) (AGPAT161), EC 2.3.1.51
   1-hexadec-9-enoyl-sn-glycerol 3-phosphate + cis-hexadec-9-enoyl-[acyl-carrier protein] (n-C16:1) → acyl carrier protein + 1,2-dihexadec-9-enoyl-sn-glycerol 3-phosphate  (cytosol)
   Genes: ERR2221359.contigs.RAST.CDS.706

101. glycerol-3-phosphate acyltransferase (C18:0) (G3PAT180), EC 2.3.1.15
   Glycerol 3-phosphate + Octadecanoyl-ACP (n-C18:0ACP) → 1-octadecanoyl-sn-glycerol 3-phosphate + acyl carrier protein  (cytosol)
   Genes: ERR2221359.contigs.RAST.CDS.1639 and ERR2221359.contigs.RAST.CDS.856

102. 1-octadecanoyl-sn-glycerol 3-phosphate O-acyltransferase (n-C18:0) (AGPAT180), EC 2.3.1.51
   1-octadecanoyl-sn-glycerol 3-phosphate + Octadecanoyl-ACP (n-C18:0ACP) → acyl carrier protein + 1,2-dioctadecanoyl-sn-glycerol 3-phosphate  (cytosol)
   Genes: ERR2221359.contigs.RAST.CDS.706

103. glycerol-3-phosphate acyltransferase (C18:1) (G3PAT181), EC 2.3.1.15
   Glycerol 3-phosphate + cis-octadec-11-enoyl-[acyl-carrier protein] (n-C18:1) → 1-octadec-11-enoyl-sn-glycerol 3-phosphate + acyl carrier protein  (cytosol)
   Genes: ERR2221359.contigs.RAST.CDS.856 and ERR2221359.contigs.RAST.CDS.1639

104. 1-octadec-7-enoyl-sn-glycerol 3-phosphate O-acyltransferase (n-C18:1) (AGPAT181), EC 2.3.1.51
   1-octadec-11-enoyl-sn-glycerol 3-phosphate + cis-octadec-11-enoyl-[acyl-carrier protein] (n-C18:1) → acyl carrier protein + 1,2-dioctadec-11-enoyl-sn-glycerol 3-phosphate  (cytosol)
   Genes: ERR2221359.contigs.RAST.CDS.706

105. glycerol-3-phosphate cytidylyltransferase (G3PCT), EC 2.7.7.39
   CTP + Glycerol 3-phosphate + proton → CDPglycerol + Diphosphate  (cytosol)

106. Glycerol-3-Phosphate Dehydrogenase (NAD) (G3PD1), EC 1.1.1.94
   Glycerol 3-phosphate + Nicotinamide adenine dinucleotide ⇌ Dihydroxyacetone phosphate + proton + Nicotinamide adenine dinucleotide - reduced  (cytosol)
   Genes: ERR2221359.contigs.RAST.CDS.1339

107. glycerol-3-phosphate dehydrogenase (NADP) (G3PD2), EC 1.1.1.94
   Glycerol 3-phosphate + Nicotinamide adenine dinucleotide phosphate → Dihydroxyacetone phosphate + proton + Nicotinamide adenine dinucleotide phosphate - reduced  (cytosol)
   Genes: ERR2221359.contigs.RAST.CDS.1339

108. anteisoheptadecanoyl-Diacylglycerol kinase (IAHDGK), EC 2.7.1.107
   1,2-Dianteisoheptadecanoyl-sn-glycerol + ATP → ADP + proton + 1,2-dianteisoheptadecanoyl-sn-glycerol 3-phosphate (14-methyl-hexadecanoyl, anteiso-C17)  (cytosol)
   Genes: ERR2221359.contigs.RAST.CDS.1611

109. anteisopentadecanoyl-Diacylglycerol kinase (IAPDGK), EC 2.7.1.107
   1,2-Dianteisopentadecanoyl-sn-glycerol + ATP → ADP + proton + 1,2-dianteisopentadecanoyl-sn-glycerol 3-phosphate (12-methyl-tetradecanoyl, anteiso-C15)  (cytosol)
   Genes: ERR2221359.contigs.RAST.CDS.1611

110. isoheptadecanoyl-Diacylglycerol kinase (IHDGK), EC 2.7.1.107
   1,2-Diisoheptadecanoyl-sn-glycerol + ATP → ADP + proton + 1,2-diisoheptadecanoyl-sn-glycerol 3-phosphate (15-methyl-hexadecanoyl, iso-C17)  (cytosol)
   Genes: ERR2221359.contigs.RAST.CDS.1611

111. isohexadecanoyl-Diacylglycerol kinase (IHXDGK), EC 2.7.1.107
   1,2-Diisohexadecanoyl-sn-glycerol + ATP → ADP + proton + 1,2-diisohexadecanoyl-sn-glycerol 3-phosphate (14-methyl-pentadecanoyl, iso-C16)  (cytosol)
   Genes: ERR2221359.contigs.RAST.CDS.1611

112. isopentadecanoyl-Diacylglycerol kinase (IPDGK), EC 2.7.1.107
   1,2-Diisopentadecanoyl-sn-glycerol + ATP → ADP + proton + 1,2-diisopentadecanoyl-sn-glycerol 3-phosphate (13-methyl-tetradecanoyl, iso-C15)  (cytosol)
   Genes: ERR2221359.contigs.RAST.CDS.1611

113. isotetradecanoyl-Diacylglycerol kinase (ITDGK), EC 2.7.1.107
   1,2-Diisotetradecanoyl-sn-glycerol + ATP → ADP + proton + 1,2-diisotetradecanoyl-sn-glycerol 3-phosphate (12-methyl-tridecanoyl, iso-C14)  (cytosol)
   Genes: ERR2221359.contigs.RAST.CDS.1611